# Cell cycle organisation > mitosis and meiosis > meiotic recombination > DNA strand exchange > RAD51c-XRCC3 accessory DSB repair heterodimer

Organism: Oryza sativa ssp. japonica
Source: MapMan bin assignment (PLAZA 5.0)

Cell cycle organisation > mitosis and meiosis > meiotic recombination > DNA strand exchange > RAD51c-XRCC3 accessory DSB repair heterodimer > component RAD51C (1):
LOC4323853

Cell cycle organisation > mitosis and meiosis > meiotic recombination > DNA strand exchange > RAD51c-XRCC3 accessory DSB repair heterodimer > component XRCC3 (1):
- LOC4329686 (DNA repair protein XRCC3 homolog)

Identifier: 13.3.5.4.3
Parent bin: Cell cycle organisation > mitosis and meiosis > meiotic recombination > DNA strand exchange
Child terms with annotated genes: Cell cycle organisation > mitosis and meiosis > meiotic recombination > DNA strand exchange > RAD51c-XRCC3 accessory DSB repair heterodimer > component RAD51C (1); Cell cycle organisation > mitosis and meiosis > meiotic recombination > DNA strand exchange > RAD51c-XRCC3 accessory DSB repair heterodimer > component XRCC3 (1)
